Target: Ambra1
Organism: Mus musculus (translated from human by orthology)
Identifier: A2AH22
Protein name: Activating molecule in BECN1-regulated autophagy protein 1

Regulation collected from pathway and interaction resources:
- Becn1 (Beclin-1) activates Ambra1 [ARN, BioGRID, HINT, HPRD, InnateDB, IntAct, Lit-BM-17; PMID 17589504, 20417604, 20562859, 23954414, 33562550, 20711182, 21358617, 23974797, 25438055, 20921139, 24587252, 25499913]
- Dynll1 (Dynein light chain 1, cytoplasmic) inhibits Ambra1 [ARN, HINT, Lit-BM-17, SIGNOR, SPIKE; PMID 20921139, 35271311, 27173435]
- Mtor (Serine/threonine-protein kinase mTOR) inhibits Ambra1 [PhosphoSite, REACH, SIGNOR, Sparser, iPTMnet; PMID 23524951, 25499913, 24980959]
- Ulk1 activates Ambra1 [ARN, HINT, IntAct, KEGG, PhosphoSite, SIGNOR, SPIKE; PMID 20921139, 23524951, 25438055]
- Cdk1 (Cyclin-dependent kinase 1) activates Ambra1 [SIGNOR, iPTMnet; PMID 37584777]
- Chuk activates Ambra1 [PhosphoSite, SIGNOR, iPTMnet; PMID 30217973]
- Dynll2 (Dynein light chain 2, cytoplasmic) inhibits Ambra1 [ARN, SIGNOR; PMID 20921139]
- Rnf2 (E3 ubiquitin-protein ligase RING2) inhibits Ambra1 [Lit-BM-17, SIGNOR; PMID 24980959]
- Ar (Androgen receptor) regulates transcription of Ambra1 [HTRIdb; PMID 20610535]
- Foxp3 (Forkhead box protein P3) regulates transcription of Ambra1 [HTRIdb; PMID 20554955]
- Ubiquitination at Lys45 by Rnf2 [SIGNOR; PMID 24980959]
- Phosphorylation at Ser52 by Mtor [PhosphoSite, REACH, SIGNOR, Sparser; PMID 24980959, 23524951]
- Phosphorylation at Ser466 by Ulk1 [PhosphoSite]
- Phosphorylation at Ser636 by Ulk1 [PhosphoSite]
- Phosphorylation at Ser1044 by Chuk [PhosphoSite, SIGNOR; PMID 30217973]
- Phosphorylation at Thr1239 by Cdk1 [SIGNOR; PMID 37584777]; Ccnb1 [SIGNOR; PMID 37584777]
- Phosphorylation at Ser1252 by Cdk1 [SIGNOR; PMID 37584777]; Ccnb1 [SIGNOR; PMID 37584777]
- Binding partners, no direction known: Atg3 [SPIKE; PMID 20562859]; Atg4b [SPIKE; PMID 20562859]; Bcl2 [IntAct, Lit-BM-17; PMID 21358617]; Dda1 [HINT, SPIKE; PMID 20562859, 35271311]; Ddb1 [HINT, SPIKE; PMID 20562859, 35271311, 37993427]; Gabarap [BioGRID, ELM; PMID 25215947, 30217973]; Map1b [SPIKE; PMID 20562859]